# Mannose type O-glycan biosynthesis - Nocardioides mesophilus
KEGG pathway nmes00515
Organism: Nocardioides mesophilus (Prokaryotes > Bacteria > Actinomycetota > Nocardioides)
Derived from the reference map by orthology, which does not show that the pathway is active here.
Class: Metabolism > Glycan biosynthesis and metabolism

Reactions
* Dolichyl phosphate D-mannose + [Protein]-L-serine => (Man)1 (Ser/Thr)1. Dolichyl phosphate D-mannose + [Protein]-L-serine <=> Dolichyl phosphate + G13027 (R07620, EC 2.4.1.109). Catalysed by dolichyl-phosphate-mannose-protein mannosyltransferase: H9L09_13490.
